Organism: Capsella rubella. Proteins placed by automatic annotation (unreviewed entries).

Sub-pathway: (S)-malate from isocitrate
Step 1 of 2: isocitrate lyase (EC 4.1.3.1). Genes: CARUB_v10015079mg (R0G890)
  D-threo-isocitrate = glyoxylate + succinate [RHEA:13245]
Step 2 of 2: malate synthase (EC 2.3.3.9). Genes: CARUB_v10002436mg (R0GRN9)
  glyoxylate + acetyl-CoA + H2O = (S)-malate + CoA + H(+) [RHEA:18181]

Pathway: glyoxylate cycle (carbohydrate metabolism) in Capsella rubella.
